Organism: Bifidobacterium ramosum. Proteins placed by automatic annotation (unreviewed entries).

Other members. Genes: efp (DSM100688_1031, A0A6L4X0D6)

Pathway: polypeptide chain elongation (protein biosynthesis) in Bifidobacterium ramosum.
